Pathway: Nitrogen metabolism - Halichoeres trimaculatus (threespot wrasse)
KEGG pathway htc00910
Organism: Halichoeres trimaculatus (threespot wrasse) (Eukaryotes > Animals > Fishes > other Teleostei)
Derived from the reference map by orthology, which does not show that the pathway is active here.
Only part of this genome's gene assignments is listed here.
Class: Metabolism > Energy metabolism

Reactions
- Ammonia => Carbamoyl phosphate. 2 ATP + Ammonia + CO2 + H2O <=> 2 ADP + Orthophosphate + Carbamoyl phosphate (R00149, EC 6.3.4.16). Catalysed by carbamoyl-phosphate synthase (ammonia): cps1 (141808080).
- L-Glutamate <=> Ammonia. L-Glutamate + NAD+ + H2O <=> 2-Oxoglutarate + Ammonia + NADH + H+ (R00243, EC 1.4.1.3). Catalysed by glutamate dehydrogenase (NAD(P)+): glud1b (141785068), 141794769.
- L-Glutamate <=> Ammonia. L-Glutamate + NADP+ + H2O <=> 2-Oxoglutarate + Ammonia + NADPH + H+ (R00248, EC 1.4.1.3). Catalysed by glutamate dehydrogenase (NAD(P)+): glud1b, 141794769.
- CO2 => HCO3-. HCO3- + H+ <=> CO2 + H2O (R10092, EC 4.2.1.1). Catalysed by carbonic anhydrase: ca7 (141787643), ca12 (141795975), ca5a (141796417), ca6 (141799604), ca14 (141800490), ca8 (141803860), car15 (141805153); carbonic anhydrase 2: cahz (141804427), 141807407; carbonic anhydrase 4: ca4a (141791191), ca4c (141792246), ca4b (141797875).
